Citrulline-nitric oxide cycle

Organism: Aegilops tauschii
Source: Plant Reactome R-ATA-5633340; GO: nitric oxide biosynthetic process (GO:0006809)

Inferred computationally, by protein orthology, from the curated rice pathway; names of forms and residue numbers follow that pathway's proteins.

Parent pathway: Amino acid metabolism

Steps (the source gives no order; links and order are inferred where one step's product is used by another):

Step 1. L-arginine+NADPH+H++oxygen->L-citrulline+nitric oxide+NADP++H2O
Reaction: L-Arg + NADPH + H+ + O2 → L-Cit + NO + NADP+ + H2O
Compartment: plastid stroma
Enzyme or catalyst: AET6Gv20029100, nitric-oxide synthase activity (EC 1.14.13.39)
Where:
  L-Arg = L-argininium(1+)
  L-Cit = L-citrulline zwitterion
  NO = nitric oxide
Next: step 2

Step 2. Conversion of L-citrulline to L-argininosuccinate
Reaction: L-Asp + L-Cit + ATP → N-(L-Arginino)succinate + PPi + adenosine 5'-monophosphate
Compartment: plastid stroma
Enzyme or catalyst: LOC109734999, argininosuccinate synthase activity (EC 6.3.4.5)
Where:
  L-Asp = L-aspartate(1-)
  N-(L-Arginino)succinate = (N(omega)-L-arginino)succinate(1-)
Follows, from another pathway: Conversion of L-Ornithine to L-citrulline (in Arginine biosynthesis)

Participating genes (2): AET6Gv20029100, LOC109734999